Organism: Solanum tuberosum
Source: MapMan bin assignment (Mercator4 v7, UniTato)

Component *(NFRKB1) (2):
Soltu.DM.11G026240, Soltu.DM.10G023700

Component *(NFRKB2) (1):
Soltu.DM.02G034620

Component *(INB1) (1):
Soltu.DM.08G008400

Component *(INB2) (1):
Soltu.DM.07G000740

Component *(INB3) (1):
Soltu.DM.02G011080

MapMan bin: Chromatin organisation > nucleosome remodeling > INO80 chromatin remodeling complex > NTD module
Identifier: 11.4.3.6
Parent bin: Chromatin organisation > nucleosome remodeling > INO80 chromatin remodeling complex
Child terms with annotated genes: Chromatin organisation > nucleosome remodeling > INO80 chromatin remodeling complex > NTD module > component *(NFRKB1) (2); Chromatin organisation > nucleosome remodeling > INO80 chromatin remodeling complex > NTD module > component *(NFRKB2) (1); Chromatin organisation > nucleosome remodeling > INO80 chromatin remodeling complex > NTD module > component *(INB1) (1); Chromatin organisation > nucleosome remodeling > INO80 chromatin remodeling complex > NTD module > component *(INB2) (1); Chromatin organisation > nucleosome remodeling > INO80 chromatin remodeling complex > NTD module > component *(INB3) (1)
